One subsystem of EMBL GEMs Piscicoccus intestinalis NBRC 104926, a genome-scale metabolic model of Piscicoccus intestinalis NBRC 104926: 9 reactions and 12 genes.
The model file names no subsystems; reactions are grouped by the subsystem or pathway that their identifiers have in BiGG, VMH, KEGG or MetaCyc, so a group may be only a fragment of its pathway.

reaction | equation | compartment | EC | gene rule | PMID
4 hydroxybenzoate NADPHoxygen oxidoreductase  3 hydroxylating | 4-Hydroxybenzoate + H+ + Nicotinamide adenine dinucleotide phosphate - reduced + O2 -> H2O + Nicotinamide adenine dinucleotide phosphate + 3,4-Dihydroxybenzoate | cytosol | 1.14.13.33 | WP_068433430.1 | -
Protocatechuate 3 4 dioxygenase | O2 + 3,4-Dihydroxybenzoate -> 2 H+ + Cis,cis-Butadiene-1,2,4-tricarboxylate | cytosol | 1.13.11.3 | WP_068432319.1 and WP_068432321.1 | -
MUCCY kt | H+ + Cis,cis-Butadiene-1,2,4-tricarboxylate -> 4-Carboxymuconolactone | cytosol | 5.5.1.2 | WP_068428008.1 | -
4CMLCL kt | H+ + 4-Carboxymuconolactone -> CO2 + 5-Oxo-4,5-dihydrofuran-2-acetate | cytosol | 4.1.1.44 | WP_084343348.1 | -
3-oxoadipate enol-lactone hydrolase | H2O + 5-Oxo-4,5-dihydrofuran-2-acetate -> H+ + 3-Oxoadipate | cytosol | 3.1.1.24 | WP_068432575.1 | -
3-oxoadipate CoA-transferase | Succinyl-CoA + 3-Oxoadipate -> 3-Oxoadipyl-CoA + Succinate | cytosol | 2.8.3.6 | WP_068427998.1 and WP_068428002.1 | -
Dehydroshikimate dehydratase | 3-Dehydroshikimate -> H2O + 3,4-Dihydroxybenzoate | cytosol | 4.2.1.118 | WP_068432317.1 | -
VanillinNAD oxidoreductase | H2O + Nicotinamide adenine dinucleotide + Vanillin -> 2 H+ + Nicotinamide adenine dinucleotide - reduced + Vanillate | cytosol | 1.2.1.67 | WP_068427314.1 | -
Vanillateoxygen oxidoreductase  demethylating | H+ + Nicotinamide adenine dinucleotide - reduced + O2 + Vanillate -> Formaldehyde + H2O + Nicotinamide adenine dinucleotide + 3,4-Dihydroxybenzoate | cytosol | 1.14.13.82 | WP_068428496.1 and WP_084343364.1 | -

Genes: WP_068427998.1, WP_068428002.1, WP_084343348.1, WP_068433430.1, WP_068432317.1, WP_068428008.1, WP_068432575.1, WP_068432319.1, WP_068432321.1, WP_068427314.1, WP_068428496.1, WP_084343364.1

Subsystem: Aromatic Compounds Degradation, B Ketoadipate pathway